Terpenoid backbone biosynthesis - Ricinus communis (castor bean)
KEGG pathway rcu00900
Organism: Ricinus communis (castor bean) (Eukaryotes > Plants > Eudicots > Spurge family)
Derived from the reference map by orthology, which does not show that the pathway is active here.
Class: Metabolism > Metabolism of terpenoids and polyketides

Terpenoids, also known as isoprenoids, are a large class of natural products consisting of isoprene (C5) units. There are two biosynthetic pathways, the mevalonate pathway and the non-mevalonate pathway or the MEP/DOXP pathway, for the terpenoid building blocks: isopentenyl diphosphate (IPP) and dimethylallyl diphosphate (DMAPP). The action of prenyltransferases then generates higher-order building blocks: geranyl diphosphate (GPP), farsenyl diphosphate (FPP), and geranylgeranyl diphosphate (GGPP), which are the precursors of monoterpenoids (C10), sesquiterpenoids (C15), and diterpenoids (C20), respectively. Condensation of these building blocks gives rise to the precursors of sterols (C30) and carotenoids (C40). The MEP/DOXP pathway is absent in higher animals and fungi, but in green plants the MEP/DOXP and mevalonate pathways co-exist in separate cellular compartments. The MEP/DOXP pathway, operating in the plastids, is responsible for the formation of essential oil monoterpenes and linalyl acetate, some sesquiterpenes, diterpenes, and carotenoids and phytol. The mevalonate pathway, operating in the cytosol, gives rise to triterpenes, sterols, and most sesquiterpenes.

## C5 isoprenoid biosynthesis, non-mevalonate pathway (module M00096, complete in this genome)
(1) D-Glyceraldehyde 3-phosphate + Pyruvate <=> 1-Deoxy-D-xylulose 5-phosphate. Pyruvate + D-Glyceraldehyde 3-phosphate <=> 1-Deoxy-D-xylulose 5-phosphate + CO2 (R05636, EC 2.2.1.7). Catalysed by 1-deoxy-D-xylulose-5-phosphate synthase: 8277645, 8284855, 8277493, 8262363.
(2) 1-Deoxy-D-xylulose 5-phosphate => 2-C-Methyl-D-erythritol 4-phosphate. 2-C-Methyl-D-erythritol 4-phosphate + NADP+ <=> 1-Deoxy-D-xylulose 5-phosphate + NADPH + H+ (R05688, EC 1.1.1.267). Catalysed by 1-deoxy-D-xylulose-5-phosphate reductoisomerase: 8289006.
(3) 2-C-Methyl-D-erythritol 4-phosphate => 4-(Cytidine 5'-diphospho)-2-C-methyl-D-erythritol. 2-C-Methyl-D-erythritol 4-phosphate + CTP <=> 4-(Cytidine 5'-diphospho)-2-C-methyl-D-erythritol + Diphosphate (R05633, EC 2.7.7.60). Catalysed by 2-C-methyl-D-erythritol 4-phosphate cytidylyltransferase: 8262623.
(4) 4-(Cytidine 5'-diphospho)-2-C-methyl-D-erythritol => 2-Phospho-4-(cytidine 5'-diphospho)-2-C-methyl-D-erythritol. 4-(Cytidine 5'-diphospho)-2-C-methyl-D-erythritol + ATP <=> 2-Phospho-4-(cytidine 5'-diphospho)-2-C-methyl-D-erythritol + ADP (R05634, EC 2.7.1.148). Catalysed by 4-diphosphocytidyl-2-C-methyl-D-erythritol kinase: 8268775.
(5) 2-Phospho-4-(cytidine 5'-diphospho)-2-C-methyl-D-erythritol => 2-C-Methyl-D-erythritol 2,4-cyclodiphosphate. 2-Phospho-4-(cytidine 5'-diphospho)-2-C-methyl-D-erythritol <=> 2-C-Methyl-D-erythritol 2,4-cyclodiphosphate + CMP (R05637, EC 4.6.1.12). Catalysed by 2-C-methyl-D-erythritol 2,4-cyclodiphosphate synthase: 8287434.
(6) 2-C-Methyl-D-erythritol 2,4-cyclodiphosphate => 1-Hydroxy-2-methyl-2-butenyl 4-diphosphate. 2-C-Methyl-D-erythritol 2,4-cyclodiphosphate + 2 Reduced ferredoxin <=> 1-Hydroxy-2-methyl-2-butenyl 4-diphosphate + H2O + 2 Oxidized ferredoxin (R08689, EC 1.17.7.1). Catalysed by (E)-4-hydroxy-3-methylbut-2-enyl-diphosphate synthase: 8264075. Alternatively: 1-Hydroxy-2-methyl-2-butenyl 4-diphosphate + H2O + Oxidized flavodoxin <=> 2-C-Methyl-D-erythritol 2,4-cyclodiphosphate + Reduced flavodoxin (R10859, EC 1.17.7.3). Catalysed by (E)-4-hydroxy-3-methylbut-2-enyl-diphosphate synthase: 8264075.
(7) 1-Hydroxy-2-methyl-2-butenyl 4-diphosphate => Isopentenyl diphosphate. 1-Hydroxy-2-methyl-2-butenyl 4-diphosphate + 2 Reduced ferredoxin + 2 H+ <=> Isopentenyl diphosphate + 2 Oxidized ferredoxin + H2O (R05884, EC 1.17.7.4). Catalysed by 4-hydroxy-3-methylbut-2-en-1-yl diphosphate reductase: 8279543.
(8) Isopentenyl diphosphate <=> Dimethylallyl diphosphate (R01123, EC 5.3.3.2). Catalysed by isopentenyl-diphosphate Delta-isomerase: 8274290.

## C5 isoprenoid biosynthesis, mevalonate pathway (module M00095, complete in this genome)
(1) Acetyl-CoA <=> Acetoacetyl-CoA. 2 Acetyl-CoA <=> CoA + Acetoacetyl-CoA (R00238, EC 2.3.1.9). Catalysed by acetyl-CoA C-acetyltransferase: 8280756, 8289695.
(2) Acetoacetyl-CoA + Acetyl-CoA => (S)-3-Hydroxy-3-methylglutaryl-CoA. (S)-3-Hydroxy-3-methylglutaryl-CoA + CoA <=> Acetyl-CoA + H2O + Acetoacetyl-CoA (R01978, EC 2.3.3.10). Catalysed by hydroxymethylglutaryl-CoA synthase: 8265393.
(3) (S)-3-Hydroxy-3-methylglutaryl-CoA => (R)-Mevalonate. (R)-Mevalonate + CoA + 2 NADP+ <=> (S)-3-Hydroxy-3-methylglutaryl-CoA + 2 NADPH + 2 H+ (R02082, EC 1.1.1.34). Catalysed by hydroxymethylglutaryl-CoA reductase (NADPH): 8285370, 8258747, 8273668.
(4) (R)-Mevalonate => (R)-5-Phosphomevalonate. ATP + (R)-Mevalonate <=> ADP + (R)-5-Phosphomevalonate (R02245, EC 2.7.1.36). Catalysed by mevalonate kinase: 8285549, 8260664.
(5) (R)-5-Phosphomevalonate => (R)-5-Diphosphomevalonate. ATP + (R)-5-Phosphomevalonate <=> ADP + (R)-5-Diphosphomevalonate (R03245, EC 2.7.4.2). Catalysed by phosphomevalonate kinase: 8270372.
(6) (R)-5-Diphosphomevalonate => Isopentenyl diphosphate. ATP + (R)-5-Diphosphomevalonate <=> ADP + Orthophosphate + Isopentenyl diphosphate + CO2 (R01121, EC 4.1.1.33). Catalysed by diphosphomevalonate decarboxylase: 8262804.
(7) Isopentenyl diphosphate <=> Dimethylallyl diphosphate. Reaction R01123 (8274290), as in step 8 of module M00096.

## C10-C20 isoprenoid biosynthesis, bacteria (module M00364, complete in this genome)
(1) Dimethylallyl diphosphate + Isopentenyl diphosphate => Geranyl diphosphate. Dimethylallyl diphosphate + Isopentenyl diphosphate <=> Diphosphate + Geranyl diphosphate (R01658, EC 2.5.1.1). Catalysed by farnesyl diphosphate synthase: 8286887, 8262022; geranylgeranyl diphosphate synthase, type II: 8279660, 8268116, 8264179, 8279852; geranyl diphosphate synthase: 8271089.
(2) Geranyl diphosphate + Isopentenyl diphosphate => trans,trans-Farnesyl diphosphate. Geranyl diphosphate + Isopentenyl diphosphate <=> Diphosphate + trans,trans-Farnesyl diphosphate (R02003, EC 2.5.1.10). Catalysed by farnesyl diphosphate synthase: 8286887, 8262022; geranylgeranyl diphosphate synthase, type II: 8279660, 8268116, 8264179, 8279852.
(3) trans,trans-Farnesyl diphosphate + Isopentenyl diphosphate => Geranylgeranyl diphosphate. trans,trans-Farnesyl diphosphate + Isopentenyl diphosphate <=> Diphosphate + Geranylgeranyl diphosphate (R02061, EC 2.5.1.29). Catalysed by geranylgeranyl diphosphate synthase, type II: 8279660, 8268116, 8264179, 8279852.

## Further reactions
- Isopentenyl phosphate => Isopentenyl diphosphate. ATP + Isopentenyl phosphate <=> ADP + Isopentenyl diphosphate (R10093, EC 2.7.4.26). Catalysed by isopentenyl phosphate kinase: 8289160.
- Dimethylallyl diphosphate => Isoprene. Dimethylallyl diphosphate <=> Isoprene + Diphosphate (R08199, EC 4.2.3.27). Catalysed by isoprene synthase: 8260996.
- 1-Hydroxy-2-methyl-2-butenyl 4-diphosphate => Dimethylallyl diphosphate. Dimethylallyl diphosphate + 2 Oxidized ferredoxin + H2O <=> 1-Hydroxy-2-methyl-2-butenyl 4-diphosphate + 2 Reduced ferredoxin + 2 H+ (R08210, EC 1.17.7.4). Catalysed by 4-hydroxy-3-methylbut-2-en-1-yl diphosphate reductase: 8279543.
- Geranyl diphosphate => all-trans-Nonaprenyl diphosphate. Geranyl diphosphate + 7 Isopentenyl diphosphate <=> all-trans-Nonaprenyl diphosphate + 7 Diphosphate (R09250, EC 2.5.1.84). Catalysed by all-trans-nonaprenyl-diphosphate synthase: 8258714.
- trans,trans-Farnesyl diphosphate => ditrans,polycis-Polyprenyl diphosphate. trans,trans-Farnesyl diphosphate + n Isopentenyl diphosphate <=> ditrans,polycis-Polyprenyl diphosphate + n Diphosphate (R05556, EC 2.5.1.87). Catalysed by ditrans,polycis-polyprenyl diphosphate synthase: 8289714, 8286444, 8289715, 8268767, 8279519.
- (2E,6E)-Farnesol => trans,trans-Farnesyl phosphate. (2E,6E)-Farnesol + CTP <=> trans,trans-Farnesyl phosphate + CDP (R09849, EC 2.7.1.216). Catalysed by farnesol kinase: 8272401.
- trans,trans-Farnesyl diphosphate => S-Farnesyl protein. trans,trans-Farnesyl diphosphate + Protein-cysteine <=> S-Farnesyl protein + Diphosphate (R09844, EC 2.5.1.58). Catalysed by protein farnesyltransferase subunit beta: 8269307; protein farnesyltransferase/geranylgeranyltransferase type-1 subunit alpha: 8266391.
- S-Farnesyl protein => Protein C-terminal S-farnesyl-L-cysteine. S-Farnesyl protein + H2O <=> Protein C-terminal S-farnesyl-L-cysteine + Peptide (R09845, EC 3.4.24.84). Catalysed by STE24 endopeptidase: 8286673; intramembrane prenyl-peptidase: 8267177.
- Protein C-terminal S-farnesyl-L-cysteine => Protein C-terminal S-farnesyl-L-cysteine methyl ester. S-Adenosyl-L-methionine + Protein C-terminal S-farnesyl-L-cysteine <=> S-Adenosyl-L-homocysteine + Protein C-terminal S-farnesyl-L-cysteine methyl ester (R04496, EC 2.1.1.100). Catalysed by protein-S-isoprenylcysteine O-methyltransferase: 8285750, 8261997.
- Protein C-terminal S-farnesyl-L-cysteine methyl ester => Protein C-terminal S-farnesyl-L-cysteine. Protein C-terminal S-farnesyl-L-cysteine + Methanol <=> Protein C-terminal S-farnesyl-L-cysteine methyl ester + H2O (R09846, EC 3.1.1.-). Catalysed by prenylcysteine alpha-carboxyl methylesterase: 8264512, 8276140.
- Farnesylcysteine => 2-trans,6-trans-Farnesal. Farnesylcysteine + Oxygen + H2O <=> 2-trans,6-trans-Farnesal + L-Cysteine + Hydrogen peroxide (R09562, EC 1.8.3.5, 1.8.3.6). Catalysed by prenylcysteine oxidase / farnesylcysteine lyase: 8270275.
- (2E,6E)-Farnesol <=> 2-trans,6-trans-Farnesal. (2E,6E)-Farnesol + NAD+ <=> 2-trans,6-trans-Farnesal + NADH + H+ (R10412, EC 1.1.1.354). Catalysed by NAD+-dependent farnesol dehydrogenase: 8278896.
- Geranylgeranyl diphosphate => Phytyl diphosphate. Geranylgeranyl diphosphate + 3 H+ + 3 NADPH <=> Phytyl diphosphate + 3 NADP+ (R02063, EC 1.3.1.83). Catalysed by geranylgeranyl diphosphate/geranylgeranyl-bacteriochlorophyllide a reductase: 8263422, 8268692.
- Geranylgeranyl diphosphate => all-trans-Nonaprenyl diphosphate. Geranylgeranyl diphosphate + 5 Isopentenyl diphosphate <=> all-trans-Nonaprenyl diphosphate + 5 Diphosphate (R09251, EC 2.5.1.85). Catalysed by all-trans-nonaprenyl-diphosphate synthase: 8258714.

## Compounds on the reference map, across all species
Pyruvate; Acetyl-CoA; D-Glyceraldehyde 3-phosphate; Isopentenyl diphosphate; Dimethylallyl diphosphate; Acetoacetyl-CoA; Geranyl diphosphate; Geranylgeranyl diphosphate; (S)-3-Hydroxy-3-methylglutaryl-CoA; (R)-Mevalonate; trans,trans-Farnesyl diphosphate; (R)-5-Phosphomevalonate; (2E,6E)-Farnesol; (R)-5-Diphosphomevalonate; all-trans-Hexaprenyl diphosphate; cis-1,4-Polyisoprene; 2-trans,6-trans-Farnesal; all-trans-Nonaprenyl diphosphate; all-trans-Octaprenyl diphosphate; all-trans-Heptaprenyl diphosphate; Protein C-terminal S-farnesyl-L-cysteine; di-trans,poly-cis-Undecaprenyl diphosphate; Protein C-terminal S-farnesyl-L-cysteine methyl ester; Phytyl diphosphate; ditrans,polycis-Polyprenyl diphosphate; Polyprenol; 2-C-Methyl-D-erythritol 4-phosphate; 4-(Cytidine 5'-diphospho)-2-C-methyl-D-erythritol; 2-Phospho-4-(cytidine 5'-diphospho)-2-C-methyl-D-erythritol; 1-Deoxy-D-xylulose 5-phosphate; 2-C-Methyl-D-erythritol 2,4-cyclodiphosphate; 1-Hydroxy-2-methyl-2-butenyl 4-diphosphate; Isoprene; 2-cis,6-trans-Farnesyl diphosphate; all-trans-Decaprenyl diphosphate; trans,octacis-Decaprenyl diphosphate; Farnesylcysteine; 2-cis,6-cis-Farnesyl diphosphate; tritrans,heptacis-Undecaprenyl diphosphate; trans,polycis-Polyprenyl diphosphate; S-Farnesyl protein; trans,trans-Farnesyl phosphate; Isopentenyl phosphate; (R)-Mevalonate 3-phosphate; (R)-Mevalonate 3,5-bisphosphate; trans-Anhydromevalonate 5-phosphate

## Modules complete in this genome
- C10-C20 isoprenoid biosynthesis, bacteria (M00364)
- C10-C20 isoprenoid biosynthesis, plants (M00366)
- C5 isoprenoid biosynthesis, mevalonate pathway (M00095)
- C5 isoprenoid biosynthesis, non-mevalonate pathway (M00096)

## Related pathways
- Glycolysis / Gluconeogenesis; Steroid biosynthesis; Ubiquinone and other terpenoid-quinone biosynthesis; Cysteine and methionine metabolism; N-Glycan biosynthesis; Monoterpenoid biosynthesis; Diterpenoid biosynthesis; Carotenoid biosynthesis; Zeatin biosynthesis; Sesquiterpenoid and triterpenoid biosynthesis
